Organism: Pectobacterium carotovorum subsp. carotovorum PC1. Proteins placed by automatic annotation (unreviewed entries).

Sub-pathway: phosphatidylglycerol from CDP-diacylglycerol
Step 1 of 2: CDP-diacylglycerol--glycerol-3-phosphate 1-phosphatidyltransferase (EC 2.7.8.5). Genes: pgsA (PC1_2667, C6D9H0)
  a CDP-1,2-diacyl-sn-glycerol + sn-glycerol 3-phosphate = a 1,2-diacyl-sn-glycero-3-phospho-(1'-sn-glycero-3'-phosphate) + CMP + H(+) [RHEA:12593]
Step 2 of 2: phosphatidylglycerophosphatase (EC 3.1.3.27). Genes: PC1_1029 (C6DB36)
  a 1,2-diacyl-sn-glycero-3-phospho-(1'-sn-glycero-3'-phosphate) + H2O = a 1,2-diacyl-sn-glycero-3-phospho-(1'-sn-glycerol) + phosphate [RHEA:33751]

Pathway: phosphatidylglycerol biosynthesis (phospholipid metabolism) in Pectobacterium carotovorum subsp. carotovorum PC1.
